NAD Metabolism in Alkaliflexus imshenetskii DSM 15055 Z 7010
Subsystem of EMBL GEMs Alkaliflexus imshenetskii DSM 15055 Z 7010, a genome-scale metabolic model of Alkaliflexus imshenetskii DSM 15055 Z 7010. It holds 6 reactions and 5 genes.
The model file names no subsystems; reactions are grouped by the subsystem or pathway that their identifiers have in BiGG, VMH, KEGG or MetaCyc, so a group may be only a fragment of its pathway.

reaction | equation | compartment | EC | gene rule | PMID
NADS2: Nicotinate-mononucleotide adenylyltransferase | ATP + Deamino-NAD+ + L-Glutamine + H2O => AMP + L-Glutamate + H+ + Nicotinamide adenine dinucleotide + Diphosphate | cytosol | 6.3.5.1 | WP_026473643.1 | -
NMNHYD: Nicotinamide ribonucleotide phosphohydrolase | H2O + NMN => Phosphate + N Ribosylnicotinamide C11H15N2O5 | cytosol | 3.1.3.5 | WP_026475141.1 or WP_044117996.1 | -
PNP: Purine nucleoside phosphorylase | Phosphate + N Ribosylnicotinamide C11H15N2O5 <=> H+ + Nicotinamide + Alpha-D-Ribose 1-phosphate | cytosol | 2.4.2.1 | WP_026474059.1 or WP_026475289.1 | -
NP1: Nucleotide phosphatase | H+ + Nicotinate + Alpha-D-Ribose 1-phosphate => Phosphate + Nicotinate D-ribonucleoside | cytosol | 2.4.2.1 | WP_026474059.1 | -
NICRNS: Nicotinate D-ribonucleotide synthase (ATP) | ATP + Nicotinate D-ribonucleoside => ADP + H+ + Nicotinate D-ribonucleotide | cytosol | 2.7.1.173 | - | -
NT5C: 5'-nucleotidase | H2O + Nicotinate D-ribonucleotide => Phosphate + Nicotinate D-ribonucleoside | cytosol | 3.1.3.5 | WP_026475141.1 or WP_044117996.1 | -

Genes: WP_026473643.1, WP_026475141.1, WP_044117996.1, WP_026474059.1, WP_026475289.1